Pathway: Aminoacyl-tRNA biosynthesis - Algibacter luteus
KEGG pathway alut00970
Organism: Algibacter luteus (Prokaryotes > Bacteria > Bacteroidota > Algibacter)
Derived from the reference map by orthology, which does not show that the pathway is active here.
Only part of this genome's gene assignments is listed here.
Class: Genetic Information Processing > Translation

Reactions
- L-Tyrosine => L-Tyrosyl-tRNA(Tyr). ATP + L-Tyrosine + tRNA(Tyr) <=> AMP + Diphosphate + L-Tyrosyl-tRNA(Tyr) (R02918, EC 6.1.1.1). Catalysed by tyrosyl-tRNA synthetase: tyrS (O5O44_03110).
- L-Alanine => L-Alanyl-tRNA. ATP + L-Alanine + tRNA(Ala) <=> AMP + Diphosphate + L-Alanyl-tRNA (R03038, EC 6.1.1.7). Catalysed by alanyl-tRNA synthetase: alaS (O5O44_13985).
- L-Arginine => L-Arginyl-tRNA(Arg). ATP + L-Arginine + tRNA(Arg) <=> AMP + Diphosphate + L-Arginyl-tRNA(Arg) (R03646, EC 6.1.1.19). Catalysed by arginyl-tRNA synthetase: argS (O5O44_04285).
- L-Asparagine => L-Asparaginyl-tRNA(Asn). ATP + L-Asparagine + tRNA(Asn) <=> AMP + Diphosphate + L-Asparaginyl-tRNA(Asn) (R03648, EC 6.1.1.22). Catalysed by asparaginyl-tRNA synthetase: asnS (O5O44_00190).
- L-Asparaginyl-tRNA(Asn) => L-Aspartyl-tRNA(Asn). L-Asparaginyl-tRNA(Asn) + L-Glutamate + Orthophosphate + ADP <=> L-Aspartyl-tRNA(Asn) + L-Glutamine + ATP + H2O (R04212, EC 6.3.5.6). Catalysed by aspartyl-tRNA(Asn)/glutamyl-tRNA(Gln) amidotransferase subunit A: O5O44_04410.
- L-Cysteine => L-Cysteinyl-tRNA(Cys). ATP + L-Cysteine + tRNA(Cys) <=> AMP + Diphosphate + L-Cysteinyl-tRNA(Cys) (R03650, EC 6.1.1.16). Catalysed by cysteinyl-tRNA synthetase: cysS (O5O44_06000).
- L-Glutamine => Glutaminyl-tRNA. ATP + L-Glutamine + tRNA(Gln) <=> AMP + Diphosphate + Glutaminyl-tRNA (R03652, EC 6.1.1.18). Catalysed by glutaminyl-tRNA synthetase: O5O44_01490.
- Glutaminyl-tRNA => L-Glutamyl-tRNA(Gln). Glutaminyl-tRNA + L-Glutamate + Orthophosphate + ADP <=> L-Glutamyl-tRNA(Gln) + L-Glutamine + ATP + H2O (R03905, EC 6.3.5.7). Catalysed by aspartyl-tRNA(Asn)/glutamyl-tRNA(Gln) amidotransferase subunit A: O5O44_04410.
- Glycine => Glycyl-tRNA(Gly). ATP + Glycine + tRNA(Gly) <=> AMP + Diphosphate + Glycyl-tRNA(Gly) (R03654, EC 6.1.1.14). Catalysed by glycyl-tRNA synthetase: O5O44_03045.
- L-Histidine => L-Histidyl-tRNA(His). ATP + L-Histidine + tRNA(His) <=> AMP + Diphosphate + L-Histidyl-tRNA(His) (R03655, EC 6.1.1.21). Catalysed by histidyl-tRNA synthetase: hisS (O5O44_07230).
- L-Isoleucine => L-Isoleucyl-tRNA(Ile). ATP + L-Isoleucine + tRNA(Ile) <=> AMP + Diphosphate + L-Isoleucyl-tRNA(Ile) (R03656, EC 6.1.1.5). Catalysed by isoleucyl-tRNA synthetase: ileS (O5O44_02465).
- L-Leucine => L-Leucyl-tRNA. ATP + L-Leucine + tRNA(Leu) <=> AMP + Diphosphate + L-Leucyl-tRNA (R03657, EC 6.1.1.4). Catalysed by leucyl-tRNA synthetase: leuS (O5O44_02965).
- L-Lysine => L-Lysyl-tRNA. ATP + L-Lysine + tRNA(Lys) <=> AMP + Diphosphate + L-Lysyl-tRNA (R03658, EC 6.1.1.6). Catalysed by lysyl-tRNA synthetase, class II: lysS (O5O44_13900).
- L-Methionine => L-Methionyl-tRNA. ATP + L-Methionine + tRNA(Met) <=> AMP + Diphosphate + L-Methionyl-tRNA (R03659, EC 6.1.1.10). Catalysed by methionyl-tRNA synthetase: metG (O5O44_02140).
- L-Methionyl-tRNA + 10-Formyltetrahydrofolate <=> Tetrahydrofolate + N-Formylmethionyl-tRNA (R03940, EC 2.1.2.9). Catalysed by methionyl-tRNA formyltransferase: fmt (O5O44_07580).
- L-Phenylalanine => L-Phenylalanyl-tRNA(Phe). ATP + L-Phenylalanine + tRNA(Phe) <=> AMP + Diphosphate + L-Phenylalanyl-tRNA(Phe) (R03660, EC 6.1.1.20). Catalysed by phenylalanyl-tRNA synthetase alpha chain: pheS (O5O44_00750); phenylalanyl-tRNA synthetase beta chain: pheT (O5O44_10315).
- L-Proline => L-Prolyl-tRNA(Pro). ATP + L-Proline + tRNA(Pro) <=> AMP + Diphosphate + L-Prolyl-tRNA(Pro) (R03661, EC 6.1.1.15). Catalysed by prolyl-tRNA synthetase: proS (O5O44_06025).
- L-Serine => L-Seryl-tRNA(Ser). ATP + L-Serine + tRNA(Ser) <=> AMP + Diphosphate + L-Seryl-tRNA(Ser) (R03662, EC 6.1.1.11). Catalysed by seryl-tRNA synthetase: serS (O5O44_00660).
- L-Threonine => L-Threonyl-tRNA(Thr). ATP + L-Threonine + tRNA(Thr) <=> AMP + Diphosphate + L-Threonyl-tRNA(Thr) (R03663, EC 6.1.1.3). Catalysed by threonyl-tRNA synthetase: thrS (O5O44_06770).
- L-Tryptophan => L-Tryptophanyl-tRNA(Trp). ATP + L-Tryptophan + tRNA(Trp) <=> AMP + Diphosphate + L-Tryptophanyl-tRNA(Trp) (R03664, EC 6.1.1.2). Catalysed by tryptophanyl-tRNA synthetase: trpS (O5O44_01880).
- L-Valine => L-Valyl-tRNA(Val). ATP + L-Valine + tRNA(Val) <=> AMP + Diphosphate + L-Valyl-tRNA(Val) (R03665, EC 6.1.1.9). Catalysed by valyl-tRNA synthetase: O5O44_13065.
- L-Aspartate => L-Aspartyl-tRNA(Asp). tRNA(Asp) + L-Aspartate + ATP <=> L-Aspartyl-tRNA(Asp) + Diphosphate + AMP (R05577, EC 6.1.1.12). Catalysed by aspartyl-tRNA synthetase: aspS (O5O44_00365), gatB_aspS (O5O44_04405).
- L-Glutamate => L-Glutamyl-tRNA(Glu). tRNA(Glu) + L-Glutamate + ATP <=> L-Glutamyl-tRNA(Glu) + Diphosphate + AMP (R05578, EC 6.1.1.17). Catalysed by glutamyl-tRNA synthetase: gltX (O5O44_01540).
- L-Serine => L-Seryl-tRNA(Sec). ATP + L-Serine + tRNA(Sec) <=> AMP + Diphosphate + L-Seryl-tRNA(Sec) (R08218, EC 6.1.1.11). Catalysed by seryl-tRNA synthetase: serS.

Other genes on the map
- O5O44_01480: tRNA-Cys [K14222]
- O5O44_13835: tRNA-Ile [K14227]
- O5O44_13710: tRNA-Phe [K14231]
- O5O44_12610: tRNA-Trp [K14235]
- O5O44_07660: tRNA-Tyr [K14236]
